Proline degradation in Limnohabitans 63ED37-2

Genome GCF_001412535.1 (Betaproteobacteria); 1 of 2 orthologous groups present.

- AdhE, Succinate-semialdehyde dehydrogenase (COG1012; EC 1.2.1.16): L63ED372_RS00925 (WP_062402026.1, 497 aa), L63ED372_RS05865 (WP_062404278.1, 681 aa), L63ED372_RS06550 (WP_062404552.1, 492 aa), L63ED372_RS08020 (WP_062405122.1, 494 aa), L63ED372_RS09980 (WP_062405773.1, 477 aa), L63ED372_RS11160 (WP_062406024.1, 523 aa), L63ED372_RS13215 (WP_062406483.1, 478 aa), L63ED372_RS13760 (WP_062408145.1, 489 aa), L63ED372_RS14235 (WP_062406832.1, 503 aa)
Not found in this genome: PutA (COG0506)
